Oxidative phosphorylation - Gordonia otitidis
KEGG pathway goi00190
Organism: Gordonia otitidis (Prokaryotes > Bacteria > Actinomycetota > Gordonia)
Projected from a reference pathway through KEGG orthologs, so not all of it need apply to this organism.
Class: Metabolism > Energy metabolism

Reactions
  Succinate + Quinone => Fumarate + Hydroquinone. Quinone + Succinate <=> Hydroquinone + Fumarate (R02164, EC 1.3.5.1). Catalysed by succinate dehydrogenase flavoprotein subunit: sdhA (LK459_01810), LK459_15940; succinate dehydrogenase iron-sulfur subunit: LK459_01815, LK459_15935; succinate dehydrogenase cytochrome b subunit: sdhC (LK459_01800), LK459_15945; succinate dehydrogenase membrane anchor subunit: LK459_01805.

Other genes on the map
  LK459_10470: NAD(P)/FAD-dependent oxidoreductase [K03885; EC 1.6.5.9]
  LK459_20580: NAD(P)/FAD-dependent oxidoreductase [K03885; EC 1.6.5.9]
  LK459_19230: ubiquinol-cytochrome c reductase iron-sulfur subunit [K03890; EC 7.1.1.8]
  LK459_19225: cytochrome bc complex cytochrome b subunit [K03891; EC 7.1.1.8]
  LK459_19235: cytochrome c [K03889; EC 7.1.1.8]
  LK459_21970: heme o synthase [K02257; EC 2.5.1.141]
  LK459_19210: cytochrome c oxidase subunit 4 [K27109; EC 7.1.1.9]
  LK459_19240: heme-copper oxidase subunit III [K02276; EC 7.1.1.9]
  ctaD (LK459_17980): cytochrome c oxidase subunit I [K02274; EC 7.1.1.9]
  LK459_19205: cytochrome c oxidase subunit II [K02275; EC 7.1.1.9]
  LK459_21950: COX15/CtaA family protein [K02259; EC 1.17.99.9]
  LK459_04945: cytochrome ubiquinol oxidase subunit I [K00425; EC 7.1.1.7]
  cydB (LK459_04940): cytochrome d ubiquinol oxidase subunit II [K00426; EC 7.1.1.7]
  atpA (LK459_01100): F0F1 ATP synthase subunit alpha [K02111; EC 7.1.2.2, 7.2.2.1]
  atpD (LK459_01090): F0F1 ATP synthase subunit beta [K02112; EC 7.1.2.2, 7.2.2.1]
  LK459_01095: F0F1 ATP synthase subunit gamma [K02115]
  LK459_01105: F0F1 ATP synthase subunit B/delta [K02109]
  LK459_01085: F0F1 ATP synthase subunit epsilon [K02114]
  LK459_01120: F0F1 ATP synthase subunit A [K02108]
  LK459_01110: F0F1 ATP synthase subunit B [K02109]
  LK459_01115: F0F1 ATP synthase subunit C [K02110]
  LK459_13480: inorganic diphosphatase [K01507; EC 3.6.1.1]
  LK459_21560: manganese-dependent inorganic pyrophosphatase [K15986; EC 3.6.1.1]
  LK459_18350: RNA degradosome polyphosphate kinase [K00937; EC 2.7.4.1]
  ppk2 (LK459_05975): polyphosphate kinase 2 [K22468; EC 2.7.4.34]
  ppk2 (LK459_20430): polyphosphate kinase 2 [K22468; EC 2.7.4.34]

Modules complete in this genome
  Succinate dehydrogenase, prokaryotes (M00149)
  Cytochrome bc1 complex respiratory unit (M00151)
  Cytochrome c oxidase, prokaryotes (M00155)
  F-type ATPase, prokaryotes and chloroplasts (M00157)
